L-histidine biosynthesis in Peteryoungia ipomoeae

Class: Amino-acid biosynthesis. Proteins placed by automatic annotation (unreviewed entries).

Sub-pathway: L-histidine from 5-phospho-alpha-D-ribose 1-diphosphate
Step 1 of 9: ATP phosphoribosyltransferase (EC 2.4.2.17). Genes: FAA97_11830 (A0A4S8NZU2)
  1-(5-phospho-beta-D-ribosyl)-ATP + diphosphate = 5-phospho-alpha-D-ribose 1-diphosphate + ATP [RHEA:18473]
Step 2 of 9: phosphoribosyl-ATP diphosphatase (EC 3.6.1.31). Genes: hisE (FAA97_12505, A0A4S8NWV8)
  1-(5-phospho-beta-D-ribosyl)-ATP + H2O = 1-(5-phospho-beta-D-ribosyl)-5'-AMP + diphosphate + H(+) [RHEA:22828]
Step 3 of 9: phosphoribosyl-AMP cyclohydrolase (EC 3.5.4.19); phosphoribosyl-ATP diphosphatase (EC 3.6.1.31). Genes: hisI (FAA97_03405, A0A4S8P539)
  1-(5-phospho-beta-D-ribosyl)-5'-AMP + H2O = 1-(5-phospho-beta-D-ribosyl)-5-[(5-phospho-beta-D-ribosylamino)methylideneamino]imidazole-4-carboxamide [RHEA:20049]
  1-(5-phospho-beta-D-ribosyl)-ATP + H2O = 1-(5-phospho-beta-D-ribosyl)-5'-AMP + diphosphate + H(+) [RHEA:22828]
Step 4 of 9: 1-(5-phosphoribosyl)-5-[(5-phosphoribosylamino)methylideneamino]imidazole-4-carboxamide isomerase (EC 5.3.1.16). Genes: hisA (FAA97_12495, A0A4S8NYY3)
  1-(5-phospho-beta-D-ribosyl)-5-[(5-phospho-beta-D-ribosylamino)methylideneamino]imidazole-4-carboxamide = 5-[(5-phospho-1-deoxy-D-ribulos-1-ylimino)methylamino]-1-(5-phospho-beta-D-ribosyl)imidazole-4-carboxamide [RHEA:15469]
Step 5 of 9: imidazole glycerol-phosphate synthase (EC 4.3.2.10). Genes: hisF (FAA97_12500, A0A4S8P0M9)
  5-[(5-phospho-1-deoxy-D-ribulos-1-ylimino)methylamino]-1-(5-phospho-beta-D-ribosyl)imidazole-4-carboxamide + L-glutamine = D-erythro-1-(imidazol-4-yl)glycerol 3-phosphate + 5-amino-1-(5-phospho-beta-D-ribosyl)imidazole-4-carboxamide + L-glutamate + H(+) [RHEA:24793]
Step 5 of 9: imidazole glycerol-phosphate synthase (EC 4.3.2.10); glutaminase (EC 3.5.1.2). Genes: hisH (FAA97_12490, A0A4S8NWZ6)
  5-[(5-phospho-1-deoxy-D-ribulos-1-ylimino)methylamino]-1-(5-phospho-beta-D-ribosyl)imidazole-4-carboxamide + L-glutamine = D-erythro-1-(imidazol-4-yl)glycerol 3-phosphate + 5-amino-1-(5-phospho-beta-D-ribosyl)imidazole-4-carboxamide + L-glutamate + H(+) [RHEA:24793]
  L-glutamine + H2O = L-glutamate + NH4(+) [RHEA:15889]
Step 6 of 9: imidazoleglycerol-phosphate dehydratase (EC 4.2.1.19). Genes: hisB (FAA97_12485, A0A4S8P3C5)
  D-erythro-1-(imidazol-4-yl)glycerol 3-phosphate = 3-(imidazol-4-yl)-2-oxopropyl phosphate + H2O [RHEA:11040]
Step 7 of 9: histidinol-phosphate transaminase (EC 2.6.1.9). Genes: hisC (FAA97_14425, A0A4S8NY74), hisC (FAA97_13760, A0A4V4HMI6)
  L-histidinol phosphate + 2-oxoglutarate = 3-(imidazol-4-yl)-2-oxopropyl phosphate + L-glutamate [RHEA:23744]
Step 8 of 9: histidinol-phosphatase (EC 3.1.3.15). Genes: hisN (FAA97_16160, A0A4S8P1Q3)
  L-histidinol phosphate + H2O = L-histidinol + phosphate [RHEA:14465]
Step 9 of 9: histidinol dehydrogenase (EC 1.1.1.23). Genes: hisD (FAA97_07090, A0A4S8P7P1)
  L-histidinol + 2 NAD(+) + H2O = L-histidine + 2 NADH + 3 H(+) [RHEA:20641]

Not placed at a step:
Other members. Genes: hisZ (FAA97_11835, A0A4S8P041)
